# Chloroalkane and chloroalkene degradation - Pandoraea faecigallinarum
KEGG pathway pfg00625
Organism: Pandoraea faecigallinarum (Prokaryotes > Bacteria > Betaproteobacteria > Pandoraea)
Projected from a reference pathway through KEGG orthologs, so not all of it need apply to this organism.
Class: Metabolism > Xenobiotics biodegradation and metabolism

Reactions
  Chloroacetaldehyde => Chloroacetic acid. Chloroacetaldehyde + NAD+ + H2O <=> Chloroacetic acid + NADH + H+ (R05286, EC 1.2.1.3). Catalysed by aldehyde dehydrogenase (NAD+): AB870_04160, AB870_17680, AB870_21780.
  trans-3-Chloro-2-propene-1-ol => trans-3-Chloroallyl aldehyde. trans-3-Chloro-2-propene-1-ol + NAD+ <=> trans-3-Chloroallyl aldehyde + NADH + H+ (R05233, EC 1.1.1.1). Catalysed by S-(hydroxymethyl)glutathione dehydrogenase / alcohol dehydrogenase: AB870_07455; alcohol dehydrogenase: AB870_09120.
  trans-3-Chloroallyl aldehyde => trans-3-Chloroacrylic acid. trans-3-Chloroallyl aldehyde + H2O <=> trans-3-Chloroacrylic acid + 2 H+ (R05237, EC 1.2.1.3). Catalysed by aldehyde dehydrogenase (NAD+): AB870_04160, AB870_17680, AB870_21780.
  cis-3-Chloro-2-propene-1-ol => cis-3-Chloroallyl aldehyde. cis-3-Chloro-2-propene-1-ol + NAD+ <=> cis-3-Chloroallyl aldehyde + NADH + H+ (R05234, EC 1.1.1.1). Catalysed by S-(hydroxymethyl)glutathione dehydrogenase / alcohol dehydrogenase: AB870_07455; alcohol dehydrogenase: AB870_09120.
  cis-3-Chloroallyl aldehyde => cis-3-Chloroacrylic acid. cis-3-Chloroallyl aldehyde + H2O <=> cis-3-Chloroacrylic acid + 2 H+ (R05238, EC 1.2.1.3). Catalysed by aldehyde dehydrogenase (NAD+): AB870_04160, AB870_17680, AB870_21780.

Compounds on the reference map, across all species
CO2; Acetyl-CoA; Glyoxylate; Formate; Formaldehyde; Acetaldehyde; Glycolate; Oxalate; 3-Oxopropanoate; CO; Ethylene glycol; Acetylene; Dichloromethane; Ethylene; Ethylene oxide; trans-1,3-Dichloropropene; cis-1,3-Dichloropropene; trans-3-Chloro-2-propene-1-ol; cis-3-Chloro-2-propene-1-ol; trans-3-Chloroallyl aldehyde; trans-3-Chloroacrylic acid; cis-3-Chloroacrylic acid; 1,2-Dichloroethane; 2-Chloroethanol; Chloroacetaldehyde; Chloroacetic acid; Tetrachloroethene; Trichloroethene; trans-1,2-Dichloroethene; cis-1,2-Dichloroethene; Vinyl chloride; Trichloroethanol; TCE epoxide; Dichloroacetate; Trichloroacetate; Chloral; cis-3-Chloroallyl aldehyde; 1,1,1-Trichloroethane; 1,1-Dichloroethane; Chloroethane; Chloroethylene oxide; 2-Hydroxyethyl-CoM; 2-Chloro-2-hydroxyethyl-CoM

Related pathways
  Pyruvate metabolism; Glyoxylate and dicarboxylate metabolism; Methane metabolism
